NAD/NADH phosphorylation and dephosphorylation

Organism: Zea mays Ki11
Source: MaizeGDB_E2P2_Ki11 E2P2 pathway table (computationally predicted pathway/genome database)

Reactions in order:
1. NAD+ + NADPH <=> NADH + NADP+ (EC 1.6.1.2, 1.6.1.1, 1.6.1.3; PYRNUTRANSHYDROGEN-RXN)
   no enzyme is linked to this step in the database
   follows step 3
2. NAD+ + ATP => H+ + NADP+ + ADP (EC 2.7.1, 2.7.1.23; NAD-KIN-RXN)
   enzyme: enzyme, encoded by Zm00030ab091030, Zm00030ab098300, Zm00030ab140690, Zm00030ab202720, Zm00030ab365220
   follows step 3
3. NADP+ + H2O => NAD+ + phosphate (EC 3.1.3.108; RXN-5822; location: periplasm (sensu Gram-negative Bacteria), cytosol)
   enzyme: nocturnin, encoded by Zm00030ab010440, Zm00030ab010460, Zm00030ab016020, Zm00030ab039270, Zm00030ab049010, Zm00030ab151490, Zm00030ab154740, Zm00030ab202860, Zm00030ab202920, Zm00030ab203430, Zm00030ab270950, Zm00030ab278190, Zm00030ab282580, Zm00030ab284210, Zm00030ab284220, Zm00030ab295030, Zm00030ab332850, Zm00030ab348860, Zm00030ab352550, Zm00030ab360240, Zm00030ab364110, Zm00030ab380370, Zm00030ab385600, Zm00030ab389620, Zm00030ab393020, Zm00030ab409990, Zm00030ab414310, Zm00030ab426190
   follows step 1
4. 4 H+ [out] + NAD+ [in] + a ubiquinol <=> 5 H+ [in] + NADH [in] + a ubiquinone (EC 7.1.1.2; NADH-DEHYDROG-A-RXN; location: inner membrane (sensu Gram-negative Bacteria))
   no enzyme is linked to this step in the database
5. NADH + ATP => H+ + NADPH + ADP (EC 2.7.1, 2.7.1.86; NADH-KINASE-RXN)
   no enzyme is linked to this step in the database
   follows step 6
6. NADPH + H2O => NADH + phosphate (EC 3.1.3; RXN-7703)
   no enzyme is linked to this step in the database
   follows step 4

Genes (33): Zm00030ab091030, Zm00030ab098300, Zm00030ab140690, Zm00030ab202720, Zm00030ab365220, Zm00030ab010440, Zm00030ab010460, Zm00030ab016020, Zm00030ab039270, Zm00030ab049010, Zm00030ab151490, Zm00030ab154740, Zm00030ab202860, Zm00030ab202920, Zm00030ab203430, Zm00030ab270950, Zm00030ab278190, Zm00030ab282580, Zm00030ab284210, Zm00030ab284220, Zm00030ab295030, Zm00030ab332850, Zm00030ab348860, Zm00030ab352550, Zm00030ab360240, Zm00030ab364110, Zm00030ab380370, Zm00030ab385600, Zm00030ab389620, Zm00030ab393020, Zm00030ab409990, Zm00030ab414310, Zm00030ab426190

Identifier: PWY-5083
Pathway class: NAD Metabolism
Linked pathways: NAD+ -> NAD de novo biosynthesis I (from aspartate)
Evidence in the reference record: computational

Summary (from the reference record of this pathway):
General Background The pyridine nucleotides coenzymes NAD and NADP are omnipresent in all living organisms and are involved in a vast amount of reactions with an enormous variety of corresponding enzymes (>17% of all classified enzymes). The majority of these enzymes exhibit absolute stereospecificity, and use the coenzymes as acceptors for a hydride ion (H-) or an equivalent thereof originating from the reaction substrate. In most cases there is a specific interaction between the enzyme and the coenzyme, causing a change in the coenzyme stereochemistry. Based on this fact the pyridine nucleotide coenzymes are sometimes referred to as "cosubstrates" [PMID 3157549]. The dynamics and regulative aspects of both phosphorylation and desphosphorylation of NAD and NADH are not well understood. Whereas the importance of e.g. NAD(H) and NADP(H) is obvious through their close involvement in energy metabolism and reductive biosynthesis, their interconversion and the role of some of the participating enzymes requires further research. About This Pathway NAD kinases are found in all organisms indicating a crucial role for this enzyme. The enzymes have been discussed in the context of maintaining a physiological balance of reactive oxygen species (ROS) generated in mitochondria [PMID 15247403], where significant changes in the NADP+/NAD+ ratio arte observed upon oxidative stress [PMID 11337409]. On the other side a novel NADH kinase has been identified in Arabidopsis which is not associated with mitochondria and related metabolic processes. This NADH kinase has been discussed in connection with an increased metabolic flexibility of nicotinamide metabolism by uncoupling NADP+ synthesis from the redox status of the corresponding pool. However, further research is required to precisely describe its physiological role in the cell [PMID 15347288]. The interconversion of NAD+ to NAD(H) can be performed by two enzymes that are included in this pathway, the NAD(P) transhydrogenase (E.C. 1.6.1.1) where another pyridine nucleotide redox carrier is the acceptor of the hydride ion [PMID 10548498], and the NADH-ubiquinone oxidoreductase (E.C. 1.6.5.3), (also referred to as complex I), which couples oxidation of NAD(H) to the reduction of ubiquinone (and vice versa) [PMID 12837548]. The hydrolysis of NADP and NADPH in plants is carried out by corresponding phosphatases in dependence on the plant developmental stages and metabolic requirements. The NADP phosphatase activity correlates with the dormancy state of Avena sativa caryopses being involved in the maintenance of steady ratios of NADP and NADPH during seed imbibition, in spite of likewise increased NAD kinase activities [PMID 10944152]. While all of the processes and reactions mentioned so far are universal, the last two enzymes in this pathway have been described only in certain eukaryotic organisms. NADH kinase has been described only in green plants and several yeast species [PMID 15347288, 642063, 642066], and NADPH phosphatase was described only in Zea mays [PMID 16658848].
